Organism: Pelomicrobium methylotrophicum. Proteins placed by automatic annotation (unreviewed entries).

Sub-pathway: L-serine from 3-phospho-D-glycerate
Step 1 of 3: phosphoglycerate dehydrogenase (EC 1.1.1.95); 2-oxoglutarate reductase (EC 1.1.1.399). Genes: FR698_06195 (A0A5C7EMM1)
  (2R)-3-phosphoglycerate + NAD(+) = 3-phosphooxypyruvate + NADH + H(+) [RHEA:12641]
  (R)-2-hydroxyglutarate + NAD(+) = 2-oxoglutarate + NADH + H(+) [RHEA:49612]
Step 2 of 3: phosphoserine transaminase (EC 2.6.1.52). Genes: serC (FR698_06190, A0A5C7EUL3)
  O-phospho-L-serine + 2-oxoglutarate = 3-phosphooxypyruvate + L-glutamate [RHEA:14329]
  4-(phosphooxy)-L-threonine + 2-oxoglutarate = (R)-3-hydroxy-2-oxo-4-phosphooxybutanoate + L-glutamate [RHEA:16573]
Step 3 of 3: phosphoserine phosphatase (EC 3.1.3.3). Genes: serB (FR698_11370, A0A5C7EW51)
  O-phospho-L-serine + H2O = L-serine + phosphate [RHEA:21208]
  O-phospho-D-serine + H2O = D-serine + phosphate [RHEA:24873]

Pathway: L-serine biosynthesis (amino-acid biosynthesis) in Pelomicrobium methylotrophicum.
